Lysine biosynthesis in Legionella worsleiensis ATCC 49508
Subsystem of EMBL GEMs Legionella worsleiensis ATCC 49508, a genome-scale metabolic model of Legionella worsleiensis ATCC 49508. It holds 3 reactions and 2 genes.
The model file names no subsystems; reactions are grouped by the subsystem or pathway that their identifiers have in BiGG, VMH, KEGG or MetaCyc, so a group may be only a fragment of its pathway.

1. L-2,3,4,5-tetrahydrodipicolinate N2-acetyltransferase, EC 2.3.1.89
   Acetyl-CoA + H2O + 2,3,4,5-Tetrahydrodipicolinate -> CoA + N-Acetyl-L-2-amino-6-oxopimelate  (cytosol)
   Genes: WP_058494177.1

2. E N-acetyl-L,L-diaminopimelate aminotransferase, EC 2.6.1.-
   L-Glutamate + N-Acetyl-L-2-amino-6-oxopimelate <-> 2-Oxoglutarate + N6-Acetyl-LL-2,6-diaminoheptanedioate  (cytosol)
   Genes: WP_058493039.1

3. N-acetyl-L,L-diaminopimelate deacetylase, EC 3.5.1.47
   H2O + N6-Acetyl-LL-2,6-diaminoheptanedioate <-> LL-2,6-Diaminoheptanedioate + Acetate  (cytosol)

Genes: WP_058493039.1, WP_058494177.1